# Various types of N-glycan biosynthesis - Aotus nancymaae (Ma's night monkey)
KEGG pathway anan00513
Organism: Aotus nancymaae (Ma's night monkey) (Eukaryotes > Animals > Mammals > Primates)
The steps and any description are KEGG's general ones. This genome's genes are matched to them by orthology.
Class: Metabolism > Glycan biosynthesis and metabolism

## Reactions
* (Glc)3 (GlcNAc)2 (Man)9 (PP-Dol)1 + Protein asparagine => Dolichyl diphosphate + (Glc)3 (GlcNAc)2 (Man)9 (Asn)1. Protein asparagine + G00008 <=> Dolichyl diphosphate + G00009 (R05976, EC 2.4.99.18). Catalysed by dolichyl-diphosphooligosaccharide---protein glycosyltransferase subunit 4: OST4 (105733140); dolichyl-diphosphooligosaccharide---protein glycosyltransferase: STT3B (105705601), STT3A (105729652); dolichyl-diphosphooligosaccharide---protein glycosyltransferase subunit 1 (ribophorin I): RPN1 (105705463); dolichyl-diphosphooligosaccharide---protein glycosyltransferase subunit 2 (ribophorin II): RPN2 (105719030); dolichyl-diphosphooligosaccharide---protein glycosyltransferase subunit DAD1/OST2: DAD1 (105726937); dolichyl-diphosphooligosaccharide---protein glycosyltransferase subunit DDOST/WBP1: DDOST (105708479); dolichyl-diphosphooligosaccharide---protein glycosyltransferase subunit MAGT1/TUSC3: 105709431, MAGT1 (105719612), TUSC3 (105726357); transmembrane protein 258: TMEM258 (105718625); dolichyl-diphosphooligosaccharide--protein glycosyltransferase subunit KCP2: KRTCAP2 (105733712), 135269645.
* (GlcNAc)2 (Man)9 (Asn)1 => (GlcNAc)2 (Man)8 (Asn)1. H2O + G00011 <=> D-Mannose + G10694 (R06722, EC 3.2.1.209). Catalysed by endoplasmic reticulum Man9GlcNAc2 1,2-alpha-mannosidase: MAN1B1 (105712240).
* (GlcNAc)2 (Man)8 (Asn)1 => (GlcNAc)2 (Man)5 (Asn)1. G10694 + 3 H2O <=> G00012 + 3 D-Mannose (R12479, EC 3.2.1.113). Catalysed by mannosyl-oligosaccharide alpha-1,2-mannosidase: MAN1C1 (105708513), MAN1A1 (105715664), MAN1A2 (105721719).
* (GlcNAc)2 (Man)5 (Asn)1 => (GlcNAc)3 (Man)5 (Asn)1. UDP-N-acetyl-D-glucosamine + G00012 <=> UDP + G00013 (R05983, EC 2.4.1.101). Catalysed by alpha-1,3-mannosyl-glycoprotein beta-1,2-N-acetylglucosaminyltransferase: MGAT1 (105716750).
* (GlcNAc)3 (Man)5 (Asn)1 => (GlcNAc)3 (Man)3 (Asn)1. G00013 + 2 H2O <=> G00014 + 2 alpha-D-Mannose (R05984, EC 3.2.1.114). Catalysed by alpha-mannosidase II: MAN2A2 (105724938), MAN2A1 (105731962).
* (GlcNAc)3 (Man)3 (Asn)1 => (GlcNAc)4 (Man)3 (Asn)1. UDP-N-acetyl-D-glucosamine + G00014 <=> UDP + G00015 (R05985, EC 2.4.1.143). Catalysed by alpha-1,6-mannosyl-glycoprotein beta-1,2-N-acetylglucosaminyltransferase: MGAT2 (105719945).
* (GlcNAc)4 (Man)3 (Asn)1 => Core fucose. GDP-L-fucose + G00015 <=> GDP + Core fucose (R05988, EC 2.4.1.68). Catalysed by glycoprotein 6-alpha-L-fucosyltransferase: FUT8 (105707228).
* Core fucose => (Gal)2 (GlcNAc)4 (LFuc)1 (Man)3 (Asn)1. 2 UDP-D-galactose + Core fucose <=> 2 UDP + G00017 (R05989, EC 2.4.1.38). Catalysed by beta-1,4-galactosyltransferase 1: B4GALT1 (105718772); beta-1,4-galactosyltransferase 2: B4GALT2 (105705071); beta-1,4-galactosyltransferase 3: B4GALT3 (105715323).
* (GlcNAc)3 (Man)3 (Asn)1 => (GlcNAc)3 (LFuc)1 (Man)3 (Asn)1. GDP-L-fucose + G00014 <=> GDP + G10770 (R09319, EC 2.4.1.68). Catalysed by glycoprotein 6-alpha-L-fucosyltransferase: FUT8.
* (Gal)1 (GlcNAc)3 (LFuc)1 (Man)3 (Asn)1 => (Gal)1 (GlcNAc)2 (LFuc)1 (Man)3 (Asn)1. G13057 + H2O <=> N-Acetyl-D-glucosamine + G13058 (R09323, EC 3.2.1.52). Catalysed by hexosaminidase: HEXD (105717451).
* UDP-N-acetyl-D-glucosamine + N-Acetyl-D-glucosaminyldiphosphodolichol <=> UDP + N,N'-Chitobiosyldiphosphodolichol (R05970, EC 2.4.1.141). Catalysed by beta-1,4-N-acetylglucosaminyltransferase: ALG13 (105716886); beta-1,4-N-acetylglucosaminyltransferase: ALG14 (105721380).
* GDP-D-mannose + N,N'-Chitobiosyldiphosphodolichol <=> GDP + G00003 (R05972, EC 2.4.1.142). Catalysed by beta-1,4-mannosyltransferase: ALG1 (105714328).
* GDP-D-mannose + G00003 <=> GDP + G00004 (R05973, EC 2.4.1.132). Catalysed by alpha-1,3/alpha-1,6-mannosyltransferase: ALG2 (105712992).
* UDP-N-acetyl-D-glucosamine + G00015 <=> UDP + G00020 (R05987, EC 2.4.1.145). Catalysed by alpha-1,3-mannosylglycoprotein beta-1,4-N-acetylglucosaminyltransferase A/B: MGAT4D (105710709), MGAT4B (105716760), MGAT4A (105733445).
* G00005 + GDP-D-mannose <=> G10526 + GDP (R06127, EC 2.4.1.131). Catalysed by alpha-1,2-mannosyltransferase: ALG11 (105726686).
* G10526 + GDP-D-mannose <=> G00006 + GDP (R06128, EC 2.4.1.131). Catalysed by alpha-1,2-mannosyltransferase: ALG11.
* GDP-D-mannose + G00004 <=> GDP + G00005 (R06238, EC 2.4.1.257). Catalysed by alpha-1,3/alpha-1,6-mannosyltransferase: ALG2.
* Dolichyl phosphate D-mannose + G00006 <=> Dolichyl phosphate + G10595 (R06258, EC 2.4.1.258). Catalysed by alpha-1,3-mannosyltransferase: ALG3 (105720703).
* Dolichyl phosphate D-mannose + G10596 <=> Dolichyl phosphate + G10597 (R06260, EC 2.4.1.260). Catalysed by alpha-1,6-mannosyltransferase: ALG12 (105704881).
* Dolichyl phosphate D-mannose + G10597 <=> Dolichyl phosphate + G00007 (R06261, EC 2.4.1.261). Catalysed by alpha-1,2-mannosyltransferase: ALG9 (105729622).

## Interactions and regulation (reference wiring, genes placed by orthology)
* Key: -> activation, -| inhibition, => induced expression, =| repressed expression, --- binding, -+- dissociation, ..> indirect effect, -/- lost interaction, ... state change.
* MAN1B1 is linked to MAN1C1/MAN1A1/MAN1A2 (relation type not given)
* MAN1C1/MAN1A1/MAN1A2 is linked to MGAT1 (relation type not given)
* MGAT1 is linked to MAN2A2/MAN2A1 (relation type not given)
* MAN2A2/MAN2A1 is linked to MGAT2 (relation type not given)

## Other genes on the map
* ST3GAL3 (105705024): N-acetyllactosaminide alpha-2,3-sialyltransferase (sialyltransferase 6) [K00781; EC 2.4.3.6]
* B4GALNT3 (105705190): beta-1,4-N-acetylgalactosaminyltransferase 3 [K09656; EC 2.4.1.244]
* B4GALNT4 (105719797): beta-1,4-N-acetylgalactosaminyltransferase 4 [K09657; EC 2.4.1.244]
* CHST8 (105714527): carbohydrate 4-sulfotransferase 8 [K09672; EC 2.8.2.-]
* CHST9 (105713524): carbohydrate 4-sulfotransferase 9 [K09673; EC 2.8.2.-]
* CELF6 (105716563): hexosaminidase [K12373; EC 3.2.1.52]
* HEXB (105723908): hexosaminidase [K12373; EC 3.2.1.52]
* MGAT4C (105709908): alpha-1,3-mannosylglycoprotein beta-1,4-N-acetylglucosaminyltransferase C [K13748; EC 2.4.1.201, 2.4.1.145]

## Modules complete in this genome
* N-glycosylation by oligosaccharyltransferase (M00072)
